Organism: Flagellimonas zhangzhouensis. Proteins placed by automatic annotation (unreviewed entries).

Sub-pathway: AMP from IMP
Step 1 of 2: adenylosuccinate synthase (EC 6.3.4.4). Genes: purA (SAMN04487892_0470, A0A1H2R469)
  IMP + L-aspartate + GTP = N(6)-(1,2-dicarboxyethyl)-AMP + GDP + phosphate + 2 H(+) [RHEA:15753]
Step 2 of 2: adenylosuccinate lyase (EC 4.3.2.2). Genes: SAMN04487892_0805 (A0A1H2RU95)
  N(6)-(1,2-dicarboxyethyl)-AMP = fumarate + AMP [RHEA:16853]
  (2S)-2-[5-amino-1-(5-phospho-beta-D-ribosyl)imidazole-4-carboxamido]succinate = 5-amino-1-(5-phospho-beta-D-ribosyl)imidazole-4-carboxamide + fumarate [RHEA:23920]

Pathway: AMP biosynthesis via de novo pathway (purine metabolism) in Flagellimonas zhangzhouensis.
